UMP biosynthesis via de novo pathway in Treponema denticola ATCC 35405

Class: Pyrimidine metabolism. Proteins placed by automatic annotation (unreviewed entries).

Sub-pathway: UMP from orotate
Step 1 of 2: orotate phosphoribosyltransferase (EC 2.4.2.10). Genes: pyrE (TDE_1001, Q73NZ9)
  orotidine 5'-phosphate + diphosphate = orotate + 5-phospho-alpha-D-ribose 1-diphosphate [RHEA:10380]
Step 2 of 2: orotidine-5'-phosphate decarboxylase (EC 4.1.1.23). Genes: pyrF (TDE_2110, Q73KV7)
  orotidine 5'-phosphate + H(+) = UMP + CO2 [RHEA:11596]

Not placed at a step:
Other members. Genes: TDE_0982 (Q73P17)
